# LOC103320991 targets (part 3 of 3)

Organism: Prunus mume
Source: PlantRegMap
Method: promoter scan with the factor's binding motif, no further support

Genes with the motif in their promoter, continued:
LOC103330506, LOC103333599, LOC103336972, LOC103335423, LOC103338326, LOC103336472, LOC103324747, LOC103321488, LOC103320210, LOC103334185, LOC103328704, LOC103341661, LOC103330654, LOC103331862, LOC103323534, LOC103318673, LOC103336376, LOC103333523, LOC103331697, LOC103335880, LOC103342042, LOC103324924, LOC103343330, LOC103338019, LOC103331419,
LOC103338378, LOC103325508, LOC103329017, LOC103341826, LOC103340341, LOC103327617, LOC103324454, LOC103343311, LOC103337378, LOC103342710, LOC103334977, LOC103327083, LOC107881227, LOC103321889, LOC103342832, LOC103325474, LOC103328895, LOC103323430, LOC103321567, LOC103320165, LOC103321594, LOC103319987, LOC103322657, LOC103341649, LOC103322916,
LOC103343758, LOC103335426, LOC103337033, LOC103333409, LOC103338360, LOC103332837, LOC103321766, LOC103334447, LOC103335684, LOC103339524, LOC103341545, LOC103330150, LOC103320099, LOC103336969, LOC103325536, LOC103326838, LOC103340035, LOC103340758, LOC103334158, LOC103341742, LOC103342048, LOC103318658, LOC103330811, LOC103325990, LOC103321248,
LOC103331403, LOC103334403, LOC103329703, LOC103321200, LOC103341624, LOC103344067, LOC103334164, LOC103335268, LOC103342479, LOC103335595, LOC103334379, LOC103334329, LOC103329752, LOC107880257, LOC103320812, LOC103342194, LOC103324393, LOC103323165, LOC103328799, LOC103344438, LOC103335802, LOC103326095, LOC103332353, LOC103328724, LOC103341575,
LOC103343615, LOC103319577, LOC103343370, LOC103334813, LOC103327887, LOC103324761, LOC103343252, LOC103326239, LOC103324435, LOC103320177, LOC103338176, LOC103338939, LOC103343606, LOC103330352, LOC103323438, LOC103335942, LOC103324563, LOC103324416, LOC103324723, LOC103331934, LOC103332283, LOC103321496, LOC103323732, LOC103322521, LOC103318656,
LOC103339331, LOC103326445, LOC103319306, LOC103326144, LOC103335736, LOC103332421, LOC103320746, LOC103330311, LOC103322951, LOC103328170, LOC103341434, LOC103327158, LOC103328709, LOC103339651, LOC103335660, LOC103335844, LOC103330315, LOC103340027, LOC103329007, LOC103328893, LOC103341515, LOC103340693, LOC103329683, LOC103341321, LOC103325591,
LOC107881827, LOC103323999, LOC103327074, LOC103323247, LOC103330609, LOC103326930, LOC103325977, LOC103342087, LOC103321138, LOC107881099, LOC103328248, LOC103342682, LOC103321603, LOC103334385, LOC103329831, LOC103341351, LOC103332409, LOC103328780, LOC103334214, LOC107880635, LOC103343778, LOC103335582, LOC103337396, LOC103333815, LOC103340149,
LOC103324676, LOC103325149, LOC103341132, LOC103320468, LOC103340646, LOC103344672, LOC103324878, LOC103328295, LOC103321937, LOC103341087, LOC103339064, LOC103330545, LOC103323925, LOC103331219, LOC103339096, LOC103337379, LOC103343428, LOC103338369, LOC103338041, LOC103336540, LOC103333897, LOC103333212, LOC103337897, LOC103332770, LOC103326897,
LOC103327724, LOC103340653, LOC103342821, LOC103342372, LOC103338333, LOC103335125, LOC103319159, LOC103332380, LOC103328231, LOC103334006, LOC103335908, LOC103323126, LOC103337908, LOC107881680, LOC103342108, LOC103321361, LOC103324277, LOC103330437, LOC103343784, LOC103334151, LOC103341488, LOC103335958, LOC103343709, LOC103322470, LOC103328102,
LOC103320762, LOC103321043, LOC103319121, LOC103340394, LOC103331676, LOC103326153, LOC103320302, LOC103337901, LOC103339478, LOC103343349, LOC103321565, LOC103338149, LOC103343651, LOC107881671, LOC103324221, LOC103342512, LOC103344507, LOC103339708, LOC103327523, LOC103318714, LOC103341333, LOC103327260, LOC103338256, LOC107880080, LOC103331805,
LOC103329346, LOC103325482, LOC103340526, LOC103319427, LOC103342339, LOC103319328, LOC103336178, LOC103339356, LOC103319212, LOC103337989, LOC103328458, LOC103334680, LOC103340255, LOC103323698, LOC103321994, LOC103334144, LOC103326836, LOC103330286, LOC103338696, LOC103337811, LOC103325814, LOC103326858, LOC103332943, LOC103333804, LOC103328168,
LOC103324828, LOC103341793, LOC103324324, LOC107881819, LOC103325400, LOC103322563, LOC107881335, LOC103332654, LOC103340335, LOC103324054, LOC103337839, LOC103329536, LOC103343787, LOC103342616, LOC103318773, LOC103327636, LOC103333491, LOC103333304, LOC103339427, LOC103326864, LOC103334970, LOC103342093, LOC103328767, LOC103321130, LOC103332791,
LOC103331125, LOC103342841, LOC103330149, LOC103339643, LOC103326833, LOC103336159, LOC103324368, LOC103327900, LOC103319135, LOC103321369, LOC103334477, LOC103325190, LOC103335916, LOC103336113, LOC103324322, LOC103327320, LOC103336300, LOC103335771, LOC103344074, LOC103320816, LOC103320037, LOC103344336, LOC103322775, LOC103343313, LOC103341541,
LOC103336489, LOC103337073, LOC103319646, LOC103337635, LOC107880394, LOC103344324, LOC103333609, LOC103318940, LOC103340120, LOC103337059, LOC103323533, LOC107880070, LOC103329914, LOC103325732, LOC103333231, LOC103319572, LOC103331117, LOC103342497, LOC103329911, LOC103333119, LOC103331628, LOC103334215, LOC103332825, LOC103329580, LOC103332748,
LOC103324023, LOC107880415, LOC107881803, LOC103327291, LOC103324443, LOC103336079, LOC103341419, LOC103337803, LOC103318585, LOC103342394, LOC103329008, LOC103325509, LOC103331426, LOC103330325, LOC103340635, LOC103326971, LOC103336586, LOC103319874, LOC103319999, LOC103339881, LOC103321758, LOC103337740, LOC103321307, LOC103322478, LOC103334974,
LOC103339666, LOC103319644, LOC103324650, LOC103324456, LOC103318830, LOC103331060, LOC103337836, LOC103341865, LOC103339201, LOC103331667, LOC103332277, LOC103335655, LOC103336613, LOC103342981, LOC103340632, LOC103342964, LOC103337858, LOC103319087, LOC103324392, LOC103342571, LOC103331962, LOC103324156, LOC107881937, LOC107880691, LOC107880408,
LOC103320572, LOC103328782, LOC103328544, LOC103344109, LOC103338071, LOC103342999, LOC103339690, LOC103343563, LOC103328685, LOC103339751, LOC103340306, LOC103333270, LOC103340986, LOC103320154, LOC103330896, LOC103342322, LOC103340188, LOC103327344, LOC103319142, LOC103344462, LOC103339365, LOC103320917, LOC103327551, LOC103330221, LOC103319405,
LOC103323194, LOC103324875, LOC103318647, LOC107880881, LOC103328549, LOC103324394, LOC103342227, LOC103337966, LOC103343472, LOC103340001, LOC107881138, LOC107881224, LOC107881704, LOC103322938, LOC103340605, LOC103325147, LOC103324141, LOC103341823, LOC103334535, LOC103325096, LOC103330491, LOC103319742, LOC103344252, LOC103324188, LOC103344136,
LOC103335363, LOC107882049, LOC103331980, LOC103338974, LOC103326001, LOC103341437, LOC103325855, LOC103329067, LOC103336323, LOC103318610, LOC103335315, LOC103335430, LOC103320642, LOC103319502, LOC103340002, LOC103327597, LOC103320311, LOC103326491, LOC103324515, LOC103343268, LOC103335820, LOC103324015, LOC103329671, LOC103340594, LOC103336466,
LOC103322859, LOC103328322, LOC103341945, LOC103342752, LOC103340474, LOC103339879, LOC103332703, LOC103329992, LOC103320181, LOC103329846, LOC103325666, LOC103330497, LOC103339312, LOC103340647, LOC103323685, LOC103338697, LOC103342559, LOC103331178, LOC103338418, LOC103327252, LOC103321735, LOC103327800, LOC103337978, LOC103330619, LOC103341406,
LOC103324664, LOC103342199, LOC103336774, LOC103325712, LOC103323910, LOC103334684, LOC103321209, LOC103323711, LOC103323578, LOC103338889, LOC103335672, LOC103335905, LOC103332160, LOC103324101, LOC103330570, LOC103324097, LOC103322262, LOC103322866, LOC103343771, LOC103325869, LOC103329463, LOC103321705, CBF, LOC103319594, LOC103341340,
LOC103326984, LOC103323548, LOC103320159, LOC103326147, LOC103341125, LOC103321510, LOC103326402, LOC103335451, LOC103325704, LOC103326645, LOC103323301, LOC103331184, LOC103328178, LOC103342408, LOC103329340, LOC103335532, LOC103318625, LOC103320782, LOC103344628, LOC103332374, LOC103321986, LOC103328147, LOC103343646, LOC103326166, LOC103320865,
LOC107880086, LOC103340397, LOC103324964, LOC103324450, LOC103329663, LOC103324103, LOC103333292, LOC103340787, LOC103326056, LOC103338407, LOC103331743, LOC103342961, LOC103335095, LOC103332924, LOC103324410, LOC103322774, LOC103340877, LOC103322717, LOC103322324, LOC103320437, LOC103323542, LOC103337961, LOC103318834, LOC103320647, LOC103329929,
LOC103319846, LOC103328218, LOC103326539, LOC103321427, LOC103323783, LOC103342632, LOC103327599, LOC103319716, LOC103341920, LOC103330335, LOC103341011, LOC103336806, LOC103343419, LOC103332845, LOC103335445, LOC103341278, LOC103338338, LOC103338247, LOC103326263, LOC103321918, LOC103326948, LOC103322531, LOC103336659, LOC107880776, LOC103339760,
LOC103343025, LOC103333283, LOC103318731, LOC103319308, LOC103323641, LOC103326566, LOC103330885, LOC103321251, LOC107881414, LOC103329005, LOC103331049, LOC103327478, LOC103323747, LOC103324075, LOC103320460, LOC103326086, LOC103343262, LOC103340382, LOC103319980, LOC103331405, LOC103321281, LOC103330102, LOC103334104, LOC103326236, LOC103323780,
LOC103342986, LOC103321083, LOC103334043, LOC103321314, LOC103336507, LOC103331222, LOC103323299, LOC103318883, LOC103323271, LOC103325967, LOC107881075, LOC103342561, LOC103322479, LOC103323985, LOC103326023, LOC103327845, LOC103337422, LOC103323139, LOC103325004, LOC103334387, LOC103319898, LOC103325827, LOC103335826, LOC103339752, LOC103341350,
LOC103325548, LOC103328686, LOC103318646, LOC103327372, LOC103336768, LOC107880645, LOC107881345, LOC107882012, LOC103327209, LOC103327623, LOC103318746, LOC103319616, LOC103343591, LOC103333287, LOC107881009, LOC103318993, LOC103318947, LOC103330206, LOC103323766, LOC103331900, LOC103336388, LOC103330521, LOC103324470, LOC103341382, LOC103340454,
LOC103329999, LOC107880459, LOC103319564, LOC103326631, LOC103329673, LOC103320920, LOC103340245, LOC103335740, LOC103335120, LOC103320764, LOC103322463, LOC103333271, LOC103337904, LOC103340943, LOC103340603, LOC103336377, LOC103324131, LOC103325553, LOC103332152, LOC103322857, LOC103326509, LOC103332065, LOC103339085, LOC107881178, LOC103339801,
LOC103330414, LOC107880155, LOC103320028, LOC103329113, LOC107881313, LOC103328290, LOC103328480, LOC103321924, TRNAL-CAA, LOC103319803, LOC103337761, LOC103330596, LOC103332702, LOC103320490, LOC103339057, LOC103343358, LOC103328882, LOC103332391, LOC103324472, LOC103341970, LOC103338309, LOC103321933, LOC103342776, LOC103333225, LOC103322358,
LOC103319412, LOC103320916, LOC103332097, LOC103337318, LOC107881809, LOC103339695, LOC103323354, LOC103326747, LOC103331212, LOC103318857, LOC103326204, LOC103340390, LOC103330858, LOC103327637, LOC103336368, LOC103332881, LOC103330584, LOC107880474, LOC103318771, LOC103326171, LOC103327816, LOC103340892, LOC103343283, LOC103342026, LOC107881465,
LOC103322296, LOC103323387, LOC107880973, LOC103320747, LOC103322853, LOC107881406, LOC103321630, LOC103335255, LOC103322300, LOC103325397, LOC103322649, LOC107881383, LOC103323965, LOC107880355, LOC103341410, LOC103336696, LOC103322136, LOC103325707, LOC103321344, LOC103341932, LOC103327289, LOC103338899, LOC103338011, LOC103338967, LOC103334213,
LOC103341084, LOC103333053, LOC103321341, LOC103330310, LOC103328792, LOC103326223, LOC103332896, LOC103330939, LOC103332879, LOC103339602, LOC107880660, LOC103333351, LOC103320030, LOC103335319, LOC103335548, LOC103319598, LOC103337074, LOC103320060, LOC103326691, LOC103329668, LOC103331126, LOC103321858, LOC103326311, LOC103322655, LOC103336148,
LOC103335554, LOC103337174, LOC103332297, LOC103327851, LOC103341365, LOC103327146, LOC103337594, LOC103323650, LOC103339234, LOC103326867, LOC103324482, LOC103333848, LOC103331641, LOC103330169, LOC103334973, LOC103324378, LOC103343887, LOC107881965, LOC107881242, LOC103320767, LOC103334051, LOC103318835, LOC103340128, LOC103344503, LOC103329857,
LOC103329196, LOC103335216, LOC103324987, LOC103322772, LOC107881957, LOC103334746, LOC103343562, LOC103331931, LOC103334480, LOC103325214, LOC103329023, LOC103329409, LOC103327683, LOC103329870, LOC103344678, LOC103340683, LOC103334520, LOC103326710, LOC103324566, LOC103335189, LOC103320829, LOC103335331, LOC103318959, LOC103333410, LOC103331421,
LOC103321789, LOC103332463, LOC107881830, LOC103331730, LOC103327358, LOC103329579, LOC103326375, LOC103336966, LOC103339292, LOC103343826, LOC103331299, LOC103339158, LOC103320137, LOC103328498, LOC103319077, LOC103330366, LOC103327108, LOC103320344, LOC103322534, LOC107881811, LOC103330344, LOC103337605, LOC103332862, LOC103323372, LOC103341998,
LOC103324583, LOC103341691, LOC103320125, LOC103323459, LOC103325106, LOC103326237, LOC103324243, LOC103319109, LOC103328247, LOC103332050, LOC103343078, LOC103319800, LOC103334667, LOC103339011, LOC103334333, LOC103330552, LOC103342518, LOC103329552, LOC103337339, LOC103329641, LOC103331456, LOC103342360, LOC103329339, LOC103338201, LOC103339929,
LOC103336947, LOC103331087, LOC103325073, LOC103338417, LOC103331235, LOC103328737, LOC103329926, LOC103338298, LOC103322988, LOC103340871, LOC103331127, LOC103326198, LOC103333464, LOC103342765, LOC103340864, LOC103324164, LOC103335623, LOC103332288, LOC103322507, LOC103338106, LOC103334311, LOC107880995, LOC103342239, LOC103325628, LOC103327130,
LOC103320319, LOC103322695, LOC107881164, LOC103333779, LOC103333862, LOC103326895, LOC103324639, LOC103328292, LOC103336262, LOC103334872, LOC103330363, LOC103336926, LOC103335950, LOC103341739, LOC107882032, LOC103339986, LOC103340100, LOC107880455, LOC103330645, LOC103326069, LOC103326137, LOC103334420, LOC107880549, LOC103328816, LOC103319927,
LOC103332362, LOC103338052, LOC103344515, LOC103334008, LOC107881200, LOC103320997, LOC103338869, LOC103335198, LOC107880822, LOC103332276, LOC103337972, LOC103334261, LOC103320623, LOC103322174, LOC103319657, LOC103339877, LOC103321073, LOC103318827, LOC103333422, LOC103327536, LOC103328132, LOC103343501, LOC103333712, LOC103340210, LOC103331975,
LOC103339227, LOC103336608, LOC103340025, LOC103343286, LOC103337200, LOC103339843, LOC103330279, LOC103331516, LOC103319352, LOC103328026, LOC103344314, LOC103339453, LOC103333546, LOC103330001, LOC103334119, LOC103320430, LOC103335476, LOC103322443, LOC103327331, LOC103320251, LOC103326945, LOC103324144, LOC103341109, LOC103334265, LOC103342391,
LOC103320049, LOC103341782, LOC103321177, LOC103333598, LOC103327142, LOC103327971, LOC103322145, LOC103331296, LOC103328748, LOC103321722, LOC103328976, LOC103343007, LOC103331425, LOC103338911, LOC103333633, LOC103333726, LOC103322431, LOC103332564, LOC103319697, LOC103322020, LOC103341839, LOC103344695, LOC103339813, LOC103326297, LOC103324530,
LOC103328230, LOC103325898, LOC103332163, LOC103343660, LOC103340009, LOC103338206, LOC103325874, LOC103344001, LOC103340285, LOC103341479, LOC103326777, LOC103329760, LOC103321641, LOC103323659, LOC103339460, LOC103328244, LOC103323022, LOC103333324, LOC103331857, LOC103331793, LOC103337412, LOC103326216, LOC103325176, LOC103334607, LOC103336623,
LOC107880489, LOC103322175, LOC103340409, LOC103331382, LOC103329224, LOC103323237, LOC103322729, LOC103322598, LOC103337229, LOC103328023, LOC103336697, LOC103331673, LOC103330593, LOC103329756, LOC103334591, LOC103339432, LOC103318941, LOC103319474, LOC103319530, LOC103332560, LOC107880475, LOC103332019, LOC103322255, LOC103327050, LOC103333430,
LOC103318587, LOC103327705, LOC103338711, LOC103326468, LOC103319147, LOC103343469, LOC103338043, LOC103339899, LOC103336683, LOC103319952, LOC103332568, LOC103321137, LOC103328078, LOC103323298, LOC103333004, LOC103328952, LOC103340685, LOC103340774, LOC103341189, LOC103335027, LOC103329013, LOC103325535, LOC103325271, LOC103330222, LOC103327836,
LOC103326145, LOC103321348, LOC103333751, LOC103331030, LOC103342198, LOC103341734, LOC103331488, LOC103326992, LOC103340402, LOC103340804, LOC103332298, LOC103337962, LOC103328801, LOC103333613, LOC103320083, LOC103336267, LOC103343299, LOC103326530, LOC103344138, LOC103331039, LOC103343380, LOC103323091, LOC103338505, LOC103326597, LOC103333131,
LOC103320981, LOC103327850, LOC103319416, LOC103338863, LOC103344100, LOC103338110, LOC107880356, LOC103340063, LOC103325119, LOC103324446, LOC103331780, LOC103322186, LOC103342387, LOC103343905, LOC103327397, LOC103328103, LOC103328560, LOC107881543, LOC103322256, LOC103328643, LOC103327607, LOC103335466, LOC103337031, LOC103319256, LOC107880562,
LOC103338001, LOC103336176, LOC107880485, LOC103329954, LOC103342913, LOC103322263, LOC103325329, LOC103320382, LOC107880980, LOC103327251, LOC103331600, LOC103324547, LOC103339217, LOC103319178, LOC103332385, LOC103341801, LOC107881797, LOC103326674, LOC103321410, LOC103338230, LOC103340364, LOC103327604, LOC103340896, LOC103319921, LOC103320952,
LOC107880387, LOC107881174, LOC103328712, LOC103328210, LOC103335434, LOC103336147, LOC103333582, LOC103333494, LOC103326528, LOC103329816, LOC103325705, LOC103337420, LOC103326350, LOC103326091, LOC103340553, LOC103341384, LOC103323396, LOC103319536, LOC103342820, LOC103332307, LOC103336592, LOC107881341, LOC103340572, LOC103319777, LOC103332756,
LOC103328232, LOC103332612, LOC103318715, LOC103342847, LOC103319709, LOC103322639, LOC103323163, LOC103336538, LOC103337543, LOC103325409, LOC103320723, LOC103327557, LOC103325302, LOC103321462, LOC103320665, LOC103320585, LOC103320601, LOC107880652, LOC103325774, LOC103318894, LOC103319144, LOC107881615, LOC103340988, LOC103342301, LOC103343100,
LOC103319509, LOC103321059, LOC103319663, LOC103337708, LOC103335030, LOC103343914, LOC103342208, LOC103335099, LOC103327546, LOC103328074, LOC103318648, LOC103319414, LOC103322298, LOC103318896, LOC103319466, LOC103335879, LOC103339336, LOC103329368, LOC103328260, LOC103328601, LOC103341977, LOC103325976, LOC103336331, LOC103325014, LOC103339815,
LOC103324441, LOC103324419, LOC103331116, LOC103322980, LOC103331568, LOC103334369, LOC103336496, LOC103321546, LOC103330886, LOC103332913, LOC103333241, LOC107881742, LOC103321152, LOC103341402, LOC103340193, LOC103329806, LOC103320823, LOC103322290, LOC103322899, LOC103332666, LOC103332419, LOC103336291, LOC103330240, LOC103333535, LOC103323908,
LOC103344084, LOC103320107, LOC103332632, LOC103343186, LOC103320514, LOC103339069, LOC103329284, LOC103337860, LOC103343014, LOC103321411, LOC103335493, LOC107881732, LOC103319424, LOC107880435, LOC103325555, LOC103344486, LOC103325797, LOC103334551, LOC103335146, LOC103321040, LOC103324343, LOC103328961, LOC103329812, LOC103334436, LOC103342486,
LOC103335674, LOC103325082, LOC103340602, LOC103332583, LOC103323958, LOC103331703, LOC103321709, LOC107881888, LOC103344537, LOC103344660, LOC103331314, LOC103339703, LOC103321647, LOC103343144, LOC103327147, LOC103321930, LOC103332327, LOC103325443, LOC103325906, LOC103333685, LOC103337861, LOC107880096, LOC103326555, LOC103320483, LOC103321260,
LOC107881930, LOC103335648, LOC103327515, LOC103335464, LOC103326775, LOC103319841, LOC103329333, LOC103319422, LOC103337639, LOC103333030, LOC103335248, LOC103338381, LOC103343828, LOC103334868, LOC103337130, LOC103323914, LOC103322876, LOC103333513, LOC103324654, LOC103323248, LOC103343099, LOC107880147, LOC103325102, LOC103335302, LOC103340687,
LOC103327386, LOC103338006, LOC103322437, LOC103323171, LOC103334615, LOC103341684, LOC103331957, LOC103338915, LOC103330550, LOC103324862, LOC103343520, LOC103335069, LOC103320127, LOC103326349, LOC103332086, LOC103329481, LOC103331629, LOC103318537, LOC103343950, LOC103338786, LOC103335932, LOC103324404, LOC103338853, LOC103335659, LOC103328328,
LOC103337443, LOC103340536, LOC103342124, LOC103339950, LOC103320605, LOC103342106, LOC103334350, LOC103320293, LOC103321950, LOC103334322, LOC103328656, LOC103333194, LOC103333144, LOC107880078, LOC103334505, LOC103331886, LOC103325510, LOC103342924, LOC103321620, LOC103331441, LOC103329820, LOC103343770, LOC103336985, LOC103323562, LOC103344650,
LOC103336315, LOC103327429, LOC103331661, LOC103330419, LOC103335346, LOC103327269, LOC103328958, LOC103321936, LOC103332887, LOC103326771, LOC103332158, LOC103340275, LOC103336234, LOC103332873, LOC103333143, LOC103327762, LOC103336661, LOC103334310, LOC103341558, LOC103326441, LOC103329646, LOC103328120, LOC107880537, LOC103328717, LOC103341879,
LOC103333380, LOC103330215, LOC103333419, LOC103319185, LOC103332932, LOC103335995, LOC103337610, LOC103342480, LOC103340570, LOC103340436, LOC103338196, LOC107881250, LOC103343670, LOC103319490, LOC103319067, LOC103335496, LOC103322641, LOC103320027, LOC103324475, LOC103343841, LOC103334541, LOC103342277, LOC103328243, LOC103337929, LOC103338198,
LOC103332962, LOC103327964, LOC103333942, LOC103336141, LOC103341803, LOC103330809, LOC103342673, LOC103330847, LOC103327665, LOC103342055, LOC103331283, LOC103332445, LOC103331677, LOC103328586, LOC103336358, LOC103338066, LOC103336511, LOC103328370, LOC103339440, LOC103318553, LOC103325735, LOC103328562, LOC103337406, LOC103336248, LOC103321720,
LOC103331961, LOC103333210, LOC103335219, LOC103325313, LOC103327615, LOC103321574, LOC103320594, LOC103335361, LOC103324021, LOC103322979, LOC107881932, LOC103336849, LOC103340626, LOC103333258, LOC103336749, LOC103344018, LOC103338352, LOC103326951, LOC103335721, LOC107880486, LOC103329856, LOC103325817, LOC103322185, LOC103343816, LOC103341202,
LOC103341647, LOC103321304, LOC103326127, LOC103336577, LOC103337327, LOC103326740, LOC103338729, LOC103341157, LOC107880101, LOC103334428, LOC103322169, LOC103340029, LOC103326146, LOC103322995, LOC103320752, LOC107881110, LOC107881457, LOC103339467, TRNAK-UUU, LOC103335686, LOC103342844, LOC103333257, LOC103322596, LOC103336256, LOC103325964,
LOC103329187, LOC103319715, LOC103325319, LOC103337462, LOC103324826, LOC103340434, LOC103336825, LOC103334432, LOC103336621, LOC103324632, LOC103327487, LOC103318594, LOC103335043, LOC103340834, LOC103331832, LOC103335749, LOC103322039, LOC103339317, LOC103332803, LOC103344652, LOC103337719, LOC103326372, LOC103344046, LOC103341633, LOC103326799,
LOC103330926, LOC103333024, LOC103322252, LOC103336142, LOC103327040, LOC103325217, LOC103326036, LOC103326998, LOC103333936, LOC107880828, LOC103326730, LOC103328778, LOC103328203, LOC103338328, LOC103339045, LOC103333650, LOC103344422, LOC103327843, LOC107881611, LOC103329939, LOC103323296, LOC103331369, LOC103322120, LOC103319396, LOC103338957,
LOC103339173, LOC103331558, LOC103342735, LOC103339394, LOC103332763, LOC103320685, LOC103318942, LOC103324827, LOC103333276, LOC103325998, LOC103320185, LOC103339202, LOC103328617, LOC103325652, LOC103326087, LOC103336241, LOC107880948, LOC103334304, LOC103327711, LOC103332071, LOC103323682, LOC103341972, LOC103331950, LOC103331536, LOC103331705,
LOC103338112, LOC103320834, LOC103325743, LOC103343131, LOC107881707, LOC103324098, LOC103323604, LOC103325833, LOC103324447, LOC103342393, LOC103327341, LOC103326104, LOC103321398, TRNAR-ACG, LOC107881619, LOC103338031, LOC103342071, LOC103320441, LOC103341947, LOC103344288, LOC103341548, LOC103334525, LOC103328520, LOC103334357, LOC103338806,
LOC103334313, LOC103330190, LOC103336884, LOC103330562, LOC107880313, LOC103318628, LOC103335912, LOC103337532, LOC103321865, LOC103324507, LOC103329020, LOC103322558, LOC103333161, LOC103326704, LOC103336162, LOC103334172, LOC103319363, LOC103333363, LOC103338094, LOC103336319, LOC103335907, LOC103319678, LOC103325570, LOC103330683, LOC103322249,
LOC103328548, LOC103320370, LOC103343680, LOC103338730, LOC103342784, LOC103323535, LOC103340340, LOC103322724, LOC103320681, LOC103336479, LOC103334793, LOC103324211, LOC103325646, LOC103335510, LOC103331783, LOC103327944, LOC103332821, LOC103343965, LOC103321881, LOC103341072, LOC103322374, LOC103319832, LOC103323868, LOC103331486, LOC103333713,
LOC103330064, LOC103330802, LOC103325155, LOC103331548, LOC103326277, LOC103326840, LOC103319645, LOC107880553, LOC103336707, LOC103318908, LOC103318794, LOC103339969, LOC103323850, LOC103328591, LOC107881616, LOC103326077, LOC103341607, LOC103341254, LOC103319287, LOC103330706, LOC103324212, LOC103323551, LOC103320557, LOC103343654, LOC107880827,
LOC103326328, LOC103342132, LOC103339999, LOC103328664, LOC103319731

Product: protein BASIC PENTACYSTEINE2-like
